Organism: Tuber melanosporum Mel28. Proteins placed by automatic annotation (unreviewed entries).

Sub-pathway: D-glyceraldehyde 3-phosphate and acetaldehyde from 2-deoxy-alpha-D-ribose 1-phosphate
Step 2 of 2: deoxyribose-phosphate aldolase (EC 4.1.2.4). Genes: GSTUM_00000719001 (D5GCL7)
  2-deoxy-D-ribose 5-phosphate = D-glyceraldehyde 3-phosphate + acetaldehyde [RHEA:12821]

Pathway: 2-deoxy-D-ribose 1-phosphate degradation (carbohydrate degradation) in Tuber melanosporum Mel28.
